scopoletin biosynthesis

Organism: Brassica oleracea var. oleracea
Source: Boleracea_oleraceaCyc enzyme list, placed on PMN pathways by enzyme name (computationally predicted pathway/genome database)

Steps:
1. S-adenosyl-L-methionine + (E)-caffeoyl-CoA => H+ + feruloyl-CoA + S-adenosyl-L-homocysteine (EC 2.1.1.104; CAFFEOYL-COA-O-METHYLTRANSFERASE-RXN)
   enzyme: caffeoyl-CoA O-methyltransferase, encoded by Bo2g056370, Bo1g043060, Bo3g169210, Bo2g056380, Bo6g106460, Bo1g043050, Bo3g139980, Bo3g176030, Bo8g038100, Bo7g116590, Bo8g097530, Bo7g050400
2. feruloyl-CoA + 2-oxoglutarate + dioxygen => 6'-hydroxyferuloyl-CoA + succinate + CO2 (EC 1.14.11; RXN-12349)
   enzyme: 4-feruloyl 2-hydroxylase, encoded by Bo3g065190, Bo5g132290, Bo3g065650, Bo5g133060, Bo5g132310, Bo1g011100, Bo1g084550, Bo1g084560, Bo2g010870, Bo1g136160, Bo1g138810
3. 6'-hydroxyferuloyl-CoA => scopoletin + coenzyme A (RXN-12350; spontaneous)

Genes (23): Bo2g056370, Bo1g043060, Bo3g169210, Bo2g056380, Bo6g106460, Bo1g043050, Bo3g139980, Bo3g176030, Bo8g038100, Bo7g116590, Bo8g097530, Bo7g050400, Bo3g065190, Bo5g132290, Bo3g065650, Bo5g133060, Bo5g132310, Bo1g011100, Bo1g084550, Bo1g084560, Bo2g010870, Bo1g136160, Bo1g138810

Identifier: PWY-6792
Pathway class: Coumarins Biosynthesis
Linked pathways: (E)-caffeoyl-CoA -> phenylpropanoid biosynthesis
Evidence in the reference record: experimental
References: PMID 18547395

Summary (from the reference record of this pathway):
Scopoletin (7-hydroxy-6-methoxy coumarin) is a hydroxycoumarin. It is found in a number of plant species including Arabidopsis, cassava, sweet potato, sunflower, cotton and tobacco [PMID 19004461, 18547395]. Scopoletin is thought to be involved in plant defense responses. In tobacco, accumulation of scopoletin was shown to strongly correlate with tobacco mosaic virus-induced localized acquired resistance [PMID 12060240]. Scopoletin was indicated to have many pharmacological effects as well, such as antidepressant [PMID 20599906], anti-arthritic [PMID 21078410], anti-gastro-esophageal inflammatory [PMID 21163341], potential in ameliorate insulin resistance [PMID 20886413], and potential in treatment of hypertriglyceridemia [PMID 17786283]. In addition, it was also shown to have antitermite activity [PMID 20563628]. The biosynthesis pathway leading to scopoletin in plants is still largely unclear. Genetic and biochemical evidence in Arabidopsis supports that, in this plant, scopoletin is derived from feruloyl-CoA, not ferulate [PMID 18547395] as previously thought. A 2-oxoglutarate-dependent dioxygenase is responsible for the ortho-hydroxylation of feruloyl-CoA, an important branch point from lignin biosynthesis. Ortho-hydroxylation of the feruloyl-CoA aromatic ring is followed by trans-cis isomerization of the side chain, and subsequent lactonization to close the ring and yield scopoletin. The mechanism of the E-Z isomerization step in the biosynthesis of coumarins varies between genera or even species, for being either light-dependent photoisomerization or light-independent enzyme catalyzed isomerization [PMID 19004461]. It is not clear what mechanism is involved in the above depicted scopoletin biosynthesis pathway in Arabidopsis.
